L-proline biosynthesis in Leptospira alexanderi serovar Manhao 3 str. L 60

Class: Amino-acid biosynthesis. Proteins placed by automatic annotation (unreviewed entries).

Sub-pathway: L-glutamate 5-semialdehyde from L-glutamate
Step 1 of 2: glutamate 5-kinase (EC 2.7.2.11). Genes: proB (LEP1GSC062_2693, V6HUQ0)
  L-glutamate + ATP = L-glutamyl 5-phosphate + ADP [RHEA:14877]
Step 2 of 2: glutamate-5-semialdehyde dehydrogenase (EC 1.2.1.41). Genes: proA (LEP1GSC062_2692, V6I6A8)
  L-glutamate 5-semialdehyde + phosphate + NADP(+) = L-glutamyl 5-phosphate + NADPH + H(+) [RHEA:19541]

Sub-pathway: L-proline from L-glutamate 5-semialdehyde
Step 1 of 1: pyrroline-5-carboxylate reductase (EC 1.5.1.2). Genes: proC (LEP1GSC062_0849, V6I292)
  L-proline + NAD(+) = (S)-1-pyrroline-5-carboxylate + NADH + 2 H(+) [RHEA:14105]
  L-proline + NADP(+) = (S)-1-pyrroline-5-carboxylate + NADPH + 2 H(+) [RHEA:14109]
